Biotin biosynthesis in Lacrimispora algidixylanolytica

Class: Cofactor biosynthesis. Proteins placed by automatic annotation (unreviewed entries).

Sub-pathway: biotin from 7,8-diaminononanoate
Step 2 of 2: biotin synthase (EC 2.8.1.6). Genes: bioB (BET01_05285, A0A419SZM6)
  (4R,5S)-dethiobiotin + (sulfur carrier)-SH + 2 reduced [2Fe-2S]-[ferredoxin] + 2 S-adenosyl-L-methionine = (sulfur carrier)-H + biotin + 2 5'-deoxyadenosine + 2 L-methionine + 2 oxidized [2Fe-2S]-[ferredoxin] [RHEA:22060]
